XMP biosynthesis via de novo pathway in Planococcus salinus

Class: Purine metabolism. Proteins placed by automatic annotation (unreviewed entries).

Sub-pathway: XMP from IMP
Step 1 of 1: IMP dehydrogenase (EC 1.1.1.205). Genes: guaB (EEX84_16200, A0A3M8P3W0)
  IMP + NAD(+) + H2O = XMP + NADH + H(+) [RHEA:11708]
